pinoresinol degradation in Hypericibacter adhaerens
Subsystem of Hypericibacter-adhaerens (paromita98/RECONSTRUCTION-OF-GENOME-SCALE-METABOLIC-MODEL), a genome-scale metabolic model of Hypericibacter adhaerens. It holds 5 reactions and 1 gene.

1. 3-oxoadipate:NAD+ oxidoreductase, EC 1.3.1.32
   H+ + NADH + Maleylacetate → NAD + 3-Oxoadipate  (cytosol)
   KEGG R02988; MetaNetX MNXR107871

2. 3-oxoadipate:NADP+ oxidoreductase, EC 1.3.1.32
   H+ + NADPH + Maleylacetate → NADP + 3-Oxoadipate  (cytosol)
   KEGG R02989; MetaNetX MNXR107872

3. vanillin:NAD oxidoreductase, EC 1.2.1.67
   H2O + NAD + Vanillin → 2 H+ + NADH + Vanillate  (cytosol)
   Genes: NZ_CP042582_1_721855_720698
   KEGG R05699; MetaNetX MNXR105208

4. Vanillin: NAD oxidoreductase (34dhbald), EC 1.2.1.67
   H2O + NAD + Protocatechualdehyde ⇌ H+ + NADH + Protocatechuate  (cytosol)
   Genes: NZ_CP042582_1_721855_720698

5. maleylacetate reductase, EC 1.3.1.32
   H+ + NADH + 5-Methylmaleylacetate → NAD + 2-Methyl-3-oxoadipate  (cytosol)